# Acinetobacter seifertii S21

Carbohydrate-active enzymes of this genome, by CAZy family (locus or protein name [GenBank protein]).
Taxonomy ID: 1530123
Lineage: cellular organisms; Bacteria; Pseudomonadati; Pseudomonadota; Gammaproteobacteria; Moraxellales; Moraxellaceae; Acinetobacter; Acinetobacter calcoaceticus/baumannii complex
Glycoside Hydrolases (GH) in 17 proteins; GlycosylTransferases (GT) in 23 proteins; Carbohydrate Esterases (CE) in 4 proteins; Carbohydrate-Binding Modules (CBM) in 5 proteins

GH3
  I8T81_16260 (NagZ) [QPV58806.1]
GH19
  I8T81_11985 [QPV58013.1]
GH23
  I8T81_04285 [QPV61056.1]
  I8T81_17800 [QPV59094.1]
  I8T81_02530 [QPV59739.1]
  I8T81_05930 [QPV60358.1]
  I8T81_04300 [QPV60049.1]
GH23+CBM50+CBM50+CBM50+CBM50+CBM50+CBM50+CBM50+CBM50
  I8T81_13710 [QPV58341.1]
GH25
  I8T81_17730 [QPV59081.1]
GH103
  I8T81_18755 [QPV59264.1]
  I8T81_05825 (MltB) [QPV60337.1]
GH108
  I8T81_05980 [QPV60368.1]
  I8T81_12870 [QPV58183.1]
GHnc
  I8T81_04915 (MltG) [QPV60166.1]
  I8T81_05820 [QPV60336.1]
GT2
  I8T81_06935 (PgaC) [QPV60544.1]
  I8T81_18445 [QPV59209.1]
  I8T81_05135 [QPV60206.1]
  I8T81_18440 [QPV59208.1]
  I8T81_06445 [QPV60452.1]
  I8T81_02985 [QPV59816.1]
  I8T81_04605 [QPV60107.1]
  I8T81_14315 (PgaC) [QPV58454.1]
GT4
  I8T81_16570 [QPV58866.1]
  I8T81_16250 [QPV61165.1]
  I8T81_18455 (fragment) [QPV59211.1]
  I8T81_02990 [QPV59817.1]
GT19
  I8T81_10345 (LpxB) [QPV57714.1]
GT20
  I8T81_15005 [QPV58582.1]
GT25
  I8T81_03000 [QPV59819.1]
GT28
  I8T81_00835 (MurG) [QPV59432.1]
GT30
  I8T81_00950 [QPV59455.1]
GT51
  I8T81_06125 (MrcB) [QPV60394.1]
  I8T81_14075 (MtgA) [QPV58408.1]
  I8T81_01655 (PonA) [QPV59577.1]
GT119
  I8T81_05830 (RodA) [QPV60338.1]
  I8T81_17500 (FtsW) [QPV59036.1]
GTnc
  I8T81_03005 [QPV61041.1]
CE4
  I8T81_00760 (PuuE) [QPV59418.1]
  I8T81_06930 (PgaB) [QPV60543.1]
CE4+GH153
  I8T81_14320 (PgaB) [QPV58455.1]
CE11
  I8T81_00865 [QPV59438.1]
CBM50
  I8T81_17870 [QPV59103.1]
  I8T81_05420 [QPV60261.1]
  I8T81_14920 (LysM) [QPV58565.1]
CBM50+GH24
  I8T81_00590 [QPV59388.1]